Organism: Blautia luti. Proteins placed by automatic annotation (unreviewed entries).

Member: fructose-bisphosphatase (EC 3.1.3.11). Genes: fbp (RSSSTS7063_03458, A0A564W2T6)
  beta-D-fructose 1,6-bisphosphate + H2O = beta-D-fructose 6-phosphate + phosphate [RHEA:11064]
Member: glucose-6-phosphate isomerase (EC 5.3.1.9). Genes: pgi (RSSSTS7063_00490, A0A564W5E7)
  alpha-D-glucose 6-phosphate = beta-D-fructose 6-phosphate [RHEA:11816]
Member: triose-phosphate isomerase (EC 5.3.1.1). Genes: tpiA_1 (RSSSTS7063_00321, A0A564W5P6)
  D-glyceraldehyde 3-phosphate = dihydroxyacetone phosphate [RHEA:18585]
Member: phosphoenolpyruvate carboxykinase (ATP) (EC 4.1.1.49). Genes: pckA (RSSSTS7063_01800, A0A564W8K3)
  oxaloacetate + ATP = phosphoenolpyruvate + ADP + CO2 [RHEA:18617]
Member: L-serine ammonia-lyase (EC 4.3.1.17). Genes: sdhB (RSSSTS7063_02239, A0A564VFF4)
  L-serine = pyruvate + NH4(+) [RHEA:19169]

Pathway: gluconeogenesis (carbohydrate biosynthesis) in Blautia luti.
